D-glucarate degradation in Micromonospora globispora

Class: Carbohydrate acid metabolism. Proteins placed by automatic annotation (unreviewed entries).

Sub-pathway: 2,5-dioxopentanoate from D-glucarate
Step 2 of 2: 5-dehydro-4-deoxyglucarate dehydratase (EC 4.2.1.41). Genes: kdgD (DLJ46_11920, A0A317K5Z5)
  5-dehydro-4-deoxy-D-glucarate + H(+) = 2,5-dioxopentanoate + CO2 + H2O [RHEA:24608]
